N-glycan degradation in Trichoderma atroviride IMI 206040

Class: Glycan metabolism. Proteins placed by automatic annotation (unreviewed entries).

Other members. Genes: TRIATDRAFT_289568 (G9NI96), TRIATDRAFT_290491 (G9NM71), TRIATDRAFT_36554 (G9NZ16), TRIATDRAFT_266136 (G9P0V9), TRIATDRAFT_296006 (G9PA99)
